guanosine nucleotides degradation II

Organism: Corchorus capsularis
Source: CcapsularisCyc enzyme list, placed on PMN pathways by enzyme name (computationally predicted pathway/genome database)

Identifier: PWY-6606
Pathway class: Guanosine Nucleotide Degradation
Part of: superpathway of guanosine nucleotides degradation (plants)
Evidence in the reference record: computational

Summary (from the reference record of this pathway):
General Background The distinction between nucleoside degradation and salvage is not always straight forward. A general rule is that degradation pathways start with the nucleotide forms and convert them to simpler forms, eventually leading to complete mineralization, while salvage pathways start with either the nucleoside or the free base form, and convert those to the nucleotide forms. Nucleotide recycling is achieved by a combination of both types - a nucleotide is partially degraded via a degradation pathway, but the products are shuttled into a salvage pathway rather then towrds complete mineralization. About This Pathway In most plants, purine nucleotides are completely degraded to CO2 and ammonia via the ureides S-allantoin and allantoate. This degradation proceeds via the intermediates xanthine and urate. The initial step of GMP degradation in this pathway is the conversion of GMP to guanosine, which can be degraded to xanthine via guanine. The enzyme that converts guanosine to guanine, guanosine deaminase, has been reported in fungi [PMID 7551735] and green plants. A different route from guanosine to xanthine is described in guanosine nucleotides degradation I. xanthine is converted to urate by xanthine dehydrogenase [PMID 14726515], and the latter is converted to S-allantoin as described in urate degradation to allantoin. This plant/fungal pathway is very similar to that found in mammals. However, mammals do not have the enzyme guanosine deaminase (EC 3.5.4.15) and instead use purine nucleoside phosphorylase (EC 2.4.2.1) [PMID 14725335] (see pathway guanosine nucleotides degradation III).

Steps:
1. GMP + H2O => guanosine + phosphate (EC 3.1.3.5; RXN-7609)
   no enzyme is linked to this step in the database
2. guanosine + H2O => D-ribofuranose + guanine (EC 3.2.2.1; RXN0-366)
   no enzyme is linked to this step in the database
3. H+ + H2O + guanine => xanthine + ammonium (EC 3.5.4.3; GUANINE-DEAMINASE-RXN)
   enzyme: guanine deaminase, encoded by CCACVL1_22918
4. xanthine + NAD+ + H2O <=> urate + NADH + H+ (EC 1.17.1.4; RXN0-901)
   enzyme: xanthine:NAD+ oxidoreductase, encoded by CCACVL1_12328

Genes (2): CCACVL1_22918, CCACVL1_12328
